A KEGG organism pathway
Organism: Acinetobacter schindleri (Prokaryotes > Bacteria > other Gammaproteobacteria > Acinetobacter)
Genes are placed on KEGG's reference pathway by orthology. The organism may not use every step.
Only part of this genome's gene assignments is listed here.

Genes:
- dnaK (AsACE_CH00017): molecular chaperone DnaK [K04043]
- groEL (AsACE_CH00848): chaperonin GroEL [K04077; EC 5.6.1.7]
- htpG (AsACE_CH00261): molecular chaperone HtpG [K04079]

The pathway described above: Integrated stress response (ISR) signaling pathway - Acinetobacter schindleri
KEGG pathway asj04156
Class: Cellular Processes > Cell growth and death
